Iron-sulfur cluster biosynthesis in Pandoraea faecigallinarum

Class: Cofactor biosynthesis. Proteins placed by automatic annotation (unreviewed entries).

Member: cysteine desulfurase (EC 2.8.1.7). Genes: iscS (AB870_19505, A0A0H3WVQ2)
  (sulfur carrier)-H + L-cysteine = (sulfur carrier)-SH + L-alanine [RHEA:43892]
